IMP biosynthesis via salvage pathway in Liquorilactobacillus aquaticus DSM 21051

Class: Purine metabolism. Proteins placed by automatic annotation (unreviewed entries).

Sub-pathway: IMP from hypoxanthine
Step 1 of 1: hypoxanthine phosphoribosyltransferase (EC 2.4.2.8). Genes: FC19_GL001054 (A0A0R2D893)
  IMP + diphosphate = hypoxanthine + 5-phospho-alpha-D-ribose 1-diphosphate [RHEA:17973]
  GMP + diphosphate = guanine + 5-phospho-alpha-D-ribose 1-diphosphate [RHEA:25424]
